Bacterial secretion system - Dyella thiooxydans
KEGG pathway dtx03070
Organism: Dyella thiooxydans (Prokaryotes > Bacteria > other Gammaproteobacteria > Dyella)
Derived from the reference map by orthology, which does not show that the pathway is active here.
Class: Environmental Information Processing > Membrane transport

Gram-negative bacteria secrete a wide range of proteins whose functions include biogenesis of organelles, such as pilli and flagella, nutrient acquisition, virulence, and efflux of drugs and other toxins. Six distinct secretion systems have been shown to mediate protein export through the inner and outer membranes of Gram-negative bacteria. These pathways are highly conserved throughout the Gram-negative bacterial species. In Gram-positive bacteria, secreted proteins are commonly translocated across the single membrane by the Sec pathway or the two-arginine (Tat) pathway.

Genes
  ATSB10_34020: hypothetical protein [K12340]
  ATSB10_32880: hypothetical protein [K02453]
  ATSB10_32790: general secretion pathway protein F [K02455]
  ATSB10_32800: general secretion pathway protein G [K02456]
  ATSB10_32810: hypothetical protein [K02457]
  ATSB10_32820: hypothetical protein [K02458]
  ATSB10_32830: hypothetical protein [K02459]
  ATSB10_32840: hypothetical protein [K02460]
  ATSB10_32850: hypothetical protein [K02461]
  ATSB10_32860: hypothetical protein [K02462]
  ATSB10_30830: type II secretion system protein E [K02454; EC 7.4.2.8]
  ATSB10_32780: general secretion pathway protein E [K02454; EC 7.4.2.8]
  ATSB10_18090: preprotein translocase subunit SecD [K03072]
  ATSB10_18070: preprotein translocase subunit SecF [K03074]
  ATSB10_19470: hypothetical protein [K03073]
  ATSB10_09100: hypothetical protein [K03075]
  ATSB10_19140: preprotein translocase subunit SecY [K03076]
  ATSB10_18100: hypothetical protein [K03210]
  ATSB10_09340: hypothetical protein [K03217]
  ATSB10_29270: hypothetical protein [K03217]
  ATSB10_22860: preprotein translocase subunit SecA [K03070; EC 7.4.2.8]
  ATSB10_00820: cell division protein FtsY [K03110]
  ATSB10_26120: preprotein translocase subunit SecB [K03071]
  ATSB10_16630: signal recognition particle [K03106; EC 3.6.5.4]
  ATSB10_33140: preprotein translocase subunit TatA [K03116]
  ATSB10_33150: hypothetical protein [K03117]
  ATSB10_33160: preprotein translocase subunit TatC [K03118]
  ATSB10_32440: hypothetical protein [K03194]
  ATSB10_32430: hypothetical protein [K03197]
  ATSB10_32420: hypothetical protein [K03198]
  ATSB10_32470: hypothetical protein [K03204]
  ATSB10_32390: hypothetical protein [K03201]
  ATSB10_32480: hypothetical protein [K03203]
  ATSB10_32460: hypothetical protein [K03195]
  ATSB10_32410: hypothetical protein [K03199; EC 7.4.2.8]
  ATSB10_32450: hypothetical protein [K03196; EC 7.4.2.8]
  ATSB10_32500: hypothetical protein [K03205; EC 7.4.2.8]
  ATSB10_16050: hypothetical protein [K11904]
  ATSB10_16180: hypothetical protein [K11903]
  ATSB10_16000: type VI secretion protein [K11891]
  ATSB10_16010: membrane protein [K11892]
  ATSB10_16130: hypothetical protein [K11907]
